Pathway: Vitamin B6 metabolism - Legionella lytica
KEGG pathway lly00750
Organism: Legionella lytica (Prokaryotes > Bacteria > other Gammaproteobacteria > Legionella)
Derived from the reference map by orthology, which does not show that the pathway is active here.
Class: Metabolism > Metabolism of cofactors and vitamins

## Pyridoxal phosphate biosynthesis, erythrose-4P => pyridoxal-P (module M00124, partly present)
(1) D-Erythrose 4-phosphate <=> 4-Phospho-D-erythronate. Reaction R01825. No gene is listed for this step.
(2) 4-Phospho-D-erythronate <=> 2-Oxo-3-hydroxy-4-phosphobutanoate. 4-Phospho-D-erythronate + NAD+ <=> 2-Oxo-3-hydroxy-4-phosphobutanoate + NADH + H+ (R04210, EC 1.1.1.290). Catalysed by erythronate-4-phosphate dehydrogenase: J2N86_05550.
(3) 2-Oxo-3-hydroxy-4-phosphobutanoate <=> O-Phospho-4-hydroxy-L-threonine. O-Phospho-4-hydroxy-L-threonine + 2-Oxoglutarate <=> 2-Oxo-3-hydroxy-4-phosphobutanoate + L-Glutamate (R05085, EC 2.6.1.52). Catalysed by phosphoserine aminotransferase: serC (J2N86_09230).
(4) O-Phospho-4-hydroxy-L-threonine => 2-Amino-3-oxo-4-phosphonooxybutyrate. O-Phospho-4-hydroxy-L-threonine + NAD+ <=> 2-Amino-3-oxo-4-phosphonooxybutyrate + NADH + H+ (R05681, EC 1.1.1.262). Catalysed by 4-hydroxythreonine-4-phosphate dehydrogenase: pdxA (J2N86_01295).
(5) 2-Amino-3-oxo-4-phosphonooxybutyrate => 3-Amino-2-oxopropyl phosphate. 2-Amino-3-oxo-4-phosphonooxybutyrate <=> 3-Amino-2-oxopropyl phosphate + CO2 (R07406, EC 1.1.1.262). Catalysed by 4-hydroxythreonine-4-phosphate dehydrogenase: pdxA.
(6) 3-Amino-2-oxopropyl phosphate => Pyridoxine phosphate. 3-Amino-2-oxopropyl phosphate + 1-Deoxy-D-xylulose 5-phosphate <=> Pyridoxine phosphate + Orthophosphate + 2 H2O (R05838, EC 2.6.99.2). Catalysed by pyridoxine 5-phosphate synthase: pdxJ (J2N86_10790).
(7) Pyridoxine phosphate => Pyridoxal phosphate. Pyridoxine phosphate + Oxygen <=> Hydrogen peroxide + Pyridoxal phosphate (R00278, EC 1.4.3.5). Catalysed by pyridoxamine 5'-phosphate oxidase: pdxH (J2N86_03285).

## Further reactions
* Pyridoxine <=> Pyridoxal. Pyridoxine + Oxygen <=> Pyridoxal + Hydrogen peroxide (R01711, EC 1.4.3.5). Catalysed by pyridoxamine 5'-phosphate oxidase: pdxH.
* Pyridoxamine phosphate => Pyridoxal phosphate. Pyridoxamine phosphate + H2O + Oxygen <=> Pyridoxal phosphate + Ammonia + Hydrogen peroxide (R00277, EC 1.4.3.5). Catalysed by pyridoxamine 5'-phosphate oxidase: pdxH.
* Pyridoxamine <=> Pyridoxal. Pyridoxamine + H2O + Oxygen <=> Pyridoxal + Ammonia + Hydrogen peroxide (R01710, EC 1.4.3.5). Catalysed by pyridoxamine 5'-phosphate oxidase: pdxH.
